Sulfate assimilation in Pyricularia grisea

Class: Sulfur metabolism. Proteins placed by automatic annotation (unreviewed entries).

Member: adenylyl-sulfate kinase (EC 2.7.1.25); sulfate adenylyltransferase (EC 2.7.7.4). Genes: MET3 (PgNI_10780, A0A6P8B004)
  adenosine 5'-phosphosulfate + ATP = 3'-phosphoadenylyl sulfate + ADP + H(+) [RHEA:24152]
  sulfate + ATP + H(+) = adenosine 5'-phosphosulfate + diphosphate [RHEA:18133]
